EMBL GEMs Arthrobacter cupressi CGMCC 1 10783: Valine, leucine, and isoleucine metabolism
Organism: Arthrobacter cupressi CGMCC 1 10783
18 reactions and 19 genes.
The model file names no subsystems; reactions are grouped by the subsystem or pathway that their identifiers have in BiGG, VMH, KEGG or MetaCyc, so a group may be only a fragment of its pathway.

1. 3-hydroxyisobutyryl-CoA hydrolase, EC 3.1.2.4
   H2O + (S)-3-Hydroxyisobutyryl-CoA => CoA + H+ + 3-Hydroxy-2-methylpropanoate  (cytosol)
   Genes: WP_074587013.1

2. 3-hydroxyisobutyrate dehydrogenase, EC 1.1.1.35
   NAD+ + 3-Hydroxy-2-methylpropanoate => H+ + NADH + (S)-Methylmalonate semialdehyde  (cytosol)
   Genes: WP_074588005.1 or WP_074589382.1

3. Acetolactate synthase, EC 2.2.1.6
   H+ + 2 Pyruvate => (S)-2-Acetolactate + CO2  (cytosol)
   Genes: WP_074587496.1 or (WP_074588771.1 and WP_074589991.1) or (WP_074589989.1 and WP_074589991.1)

4. Ketol-acid reductoisomerase (2,3-dihydroxy-3-methylbutanoate), EC 1.1.1.86
   (R)-2,3-Dihydroxy-3-methylbutanoate + NADP+ <=> (S)-2-Acetolactate + H+ + NADPH  (cytosol)
   Genes: WP_074590031.1

5. Acyl CoA dehydrogenase  isobutyryl CoA, EC 1.3.99.2
   O2 + 2 Isobutyryl-CoA => 2 H2O + 2 2-Methylprop-2-enoyl-CoA  (cytosol)
   Genes: WP_074589127.1 or WP_074589547.1

6. Dihydroxy-acid dehydratase (2,3-dihydroxy-3-methylbutanoate), EC 4.2.1.9
   (R)-2,3-Dihydroxy-3-methylbutanoate => 3-Methyl-2-oxobutanoate + H2O  (cytosol)
   Genes: WP_074587315.1 or WP_074587889.1 or WP_074589988.1

7. 2-isopropylmalate synthase, EC 2.3.3.13
   3-Methyl-2-oxobutanoate + Acetyl-CoA + H2O => 3-Carboxy-3-hydroxy-4-methylpentanoate + CoA + H+  (cytosol)
   Genes: WP_074591037.1

8. 2-isopropylmalate hydratase, EC 4.2.1.33
   2-Isopropylmaleate + H2O <=> 3-Carboxy-3-hydroxy-4-methylpentanoate  (cytosol)
   Genes: WP_074590052.1 and WP_074590054.1

9. Valine transaminase, EC 2.6.1.6
   2-Oxoglutarate + L-Valine <=> 3-Methyl-2-oxobutanoate + L-Glutamate  (cytosol)
   Genes: WP_074590007.1

10. Isoleucine transaminase, EC 2.6.1.42
   2-Oxoglutarate + L-Isoleucine <=> (S)-3-Methyl-2-oxopentanoate + L-Glutamate  (cytosol)
   Genes: WP_074590007.1

11. Leucine transaminase, EC 2.6.1.67
   2-Oxoglutarate + L-Leucine <=> 4-Methyl-2-oxopentanoate + L-Glutamate  (cytosol)
   Genes: WP_074590007.1

12. 3-isopropylmalate dehydrogenase, EC 1.1.1.85
   3-Carboxy-2-hydroxy-4-methylpentanoate + NAD+ => 3-Carboxy-4-methyl-2-oxopentanoate + H+ + NADH  (cytosol)
   Genes: WP_074590005.1

13. 2-Oxo-4-methyl-3-carboxypentanoate decarboxylation, EC 1.1.1.85
   3-Carboxy-4-methyl-2-oxopentanoate + H+ => 4-Methyl-2-oxopentanoate + CO2  (cytosol)
   Genes: none (spontaneous)

14. 3-isopropylmalate dehydratase, EC 4.2.1.33
   3-Carboxy-2-hydroxy-4-methylpentanoate <=> 2-Isopropylmaleate + H2O  (cytosol)
   Genes: WP_074590052.1 and WP_074590054.1

15. L-threonine deaminase, EC 4.3.1.19
   L-Threonine => 2-Oxobutanoate + Ammonium  (cytosol)
   Genes: WP_074586353.1

16. 2-aceto-2-hydroxybutanoate synthase, EC 2.2.1.6
   2-Oxobutanoate + H+ + Pyruvate => (S)-2-Aceto-2-hydroxybutanoate + CO2  (cytosol)
   Genes: WP_074587496.1

17. Ketol-acid reductoisomerase (2-Acetolactate), EC 1.1.1.86
   (S)-2-Aceto-2-hydroxybutanoate + H+ + NADPH <=> (R)-2,3-Dihydroxy-3-methylpentanoate + NADP+  (cytosol)
   Genes: WP_074590031.1

18. Dihydroxy-acid dehydratase (2,3-dihydroxy-3-methylpentanoate), EC 4.2.1.9
   (R)-2,3-Dihydroxy-3-methylpentanoate => (S)-3-Methyl-2-oxopentanoate + H2O  (cytosol)
   Genes: WP_074587315.1 or WP_074587889.1